LOX1.2
Organism: Solanum lycopersicum
Protein name: Linoleate 9S-lipoxygenase B

Ligands in cell-cell communication lists:
- K4BBL4: listed by PlantPhoneDB; from orthologs
- K4BBL8: listed by PlantPhoneDB; from orthologs
- Q69EZ9: listed by PlantPhoneDB; from orthologs
- alpha-DOX2: listed by PlantPhoneDB; from orthologs